Organism: Moorena producens 3L. Proteins placed by automatic annotation (unreviewed entries).

Sub-pathway: D-glyceraldehyde 3-phosphate and beta-D-fructose 6-phosphate from D-ribose 5-phosphate and D-xylulose 5-phosphate (non-oxidative stage)
Step 2 of 3: transaldolase (EC 2.2.1.2). Genes: tal (LYNGBM3L_51770, F4XYH4)
  D-sedoheptulose 7-phosphate + D-glyceraldehyde 3-phosphate = D-erythrose 4-phosphate + beta-D-fructose 6-phosphate [RHEA:17053]

Sub-pathway: D-ribulose 5-phosphate from D-glucose 6-phosphate (oxidative stage)
Step 1 of 3: glucose-6-phosphate dehydrogenase (NADP(+)) (EC 1.1.1.49); glucose-6-phosphate dehydrogenase [NAD(P)(+)] (EC 1.1.1.363). Genes: zwf (LYNGBM3L_51780, F4XYH5)
  D-glucose 6-phosphate + NADP(+) = 6-phospho-D-glucono-1,5-lactone + NADPH + H(+) [RHEA:15841]
Step 2 of 3: 6-phosphogluconolactonase (EC 3.1.1.31). Genes: pgl (LYNGBM3L_07580, F4XJD9)
  6-phospho-D-glucono-1,5-lactone + H2O = 6-phospho-D-gluconate + H(+) [RHEA:12556]
Step 3 of 3: phosphogluconate dehydrogenase (NADP(+)-dependent, decarboxylating) (EC 1.1.1.44). Genes: LYNGBM3L_68670 (F4Y2X4)
  6-phospho-D-gluconate + NADP(+) = D-ribulose 5-phosphate + CO2 + NADPH [RHEA:10116]

Pathway: pentose phosphate pathway (carbohydrate degradation) in Moorena producens 3L.
